Organism: Sulfitobacter noctilucicola. Proteins placed by automatic annotation (unreviewed entries).

Sub-pathway: AMP from IMP
Step 1 of 2: adenylosuccinate synthase (EC 6.3.4.4). Genes: purA (GGR93_002166, A0A7W6M958)
  IMP + L-aspartate + GTP = N(6)-(1,2-dicarboxyethyl)-AMP + GDP + phosphate + 2 H(+) [RHEA:15753]
Step 2 of 2: adenylosuccinate lyase (EC 4.3.2.2). Genes: GGR93_003293 (A0A7W6MAI4)
  N(6)-(1,2-dicarboxyethyl)-AMP = fumarate + AMP [RHEA:16853]
  (2S)-2-[5-amino-1-(5-phospho-beta-D-ribosyl)imidazole-4-carboxamido]succinate = 5-amino-1-(5-phospho-beta-D-ribosyl)imidazole-4-carboxamide + fumarate [RHEA:23920]

Pathway: AMP biosynthesis via de novo pathway (purine metabolism) in Sulfitobacter noctilucicola.
